Clusters of the STRING functional association network
Organism: Blastocystis sp. ATCC 50177/Nand II
Each line gives the genes, then the name.

AV274_5553, AV274_5141, AV274_4532, AV274_3461, AV274_4431, AV274_2739, AV274_2654, AV274_0972, AV274_0503, AV274_0175 -> Mixed, incl. Cathepsin propeptide inhibitor domain (I29), and Kelch-type beta propeller
AV274_4532, AV274_3461, AV274_4431, AV274_2739, AV274_0503 -> Cathepsin propeptide inhibitor domain (I29), and GTP1/OBG, conserved site
AV274_6399, AV274_2585, AV274_2140, AV274_1300, AV274_0365 -> Pepsin-like domain, and Cathepsin Z
AV274_6295, AV274_6235, AV274_5885, AV274_5468, AV274_5188, AV274_4968, AV274_5596, AV274_5868, AV274_5419, AV274_5424, AV274_5357, AV274_4324, AV274_4103, AV274_4096, AV274_4131, AV274_5007, AV274_4772, AV274_0091, AV274_3687, AV274_4570, AV274_3626, AV274_3505, AV274_2847, AV274_2689, AV274_2657, AV274_3313, AV274_3526, AV274_2331, AV274_2171, AV274_2234, AV274_3226, AV274_3189, AV274_2935, AV274_2572, AV274_1821, AV274_2886, AV274_1647, AV274_2663, AV274_1600, AV274_2257, AV274_2130, AV274_2225, AV274_1938, AV274_1035, AV274_2100, AV274_2049, AV274_1607, AV274_1772, AV274_1147, AV274_1167, AV274_0191, AV274_0958, AV274_1103, AV274_0716, AV274_0786 -> Mixed, incl. Organellar ribosome, and Translation protein, beta-barrel domain superfamily
AV274_4365, AV274_2441, AV274_0441, AV274_1101, AV274_0873 -> TB2/DP1/HVA22-related protein, and BT1 family
AV274_5895, AV274_5742, AV274_6408, AV274_5285, AV274_5201, AV274_4820, AV274_4470, AV274_4518, AV274_5459, AV274_4061, AV274_4945, AV274_4899, AV274_4844, AV274_4681, AV274_4716, AV274_4425, AV274_4114, AV274_4289, AV274_3839, AV274_3729, AV274_2269, AV274_2242, AV274_3270, AV274_2785, AV274_1929, AV274_1422, AV274_2262, AV274_1948, AV274_1672, AV274_1623, AV274_0508, AV274_0532, AV274_0718 -> Mixed, incl. Multivesicular body sorting pathway, and Mpv17 / PMP22 family
AV274_5742, AV274_6408, AV274_5285, AV274_5201, AV274_4820, AV274_5459, AV274_4061, AV274_4945, AV274_4425, AV274_4114, AV274_3839, AV274_2269, AV274_3270, AV274_2785, AV274_1422, AV274_2262, AV274_1948, AV274_1623, AV274_0532, AV274_0718 -> Multivesicular body sorting pathway, and Sealing of the nuclear envelope (NE) by ESCRT-III
AV274_6295, AV274_6235, AV274_5468, AV274_5188, AV274_4968, AV274_5596, AV274_5868, AV274_5419, AV274_5424, AV274_5357, AV274_4324, AV274_4103, AV274_4096, AV274_4131, AV274_5007, AV274_4772, AV274_0091, AV274_3687, AV274_4570, AV274_3626, AV274_3505, AV274_2847, AV274_2689, AV274_2657, AV274_3313, AV274_3526, AV274_2171, AV274_2234, AV274_3226, AV274_3189, AV274_2935, AV274_2572, AV274_1821, AV274_2886, AV274_1647, AV274_2663, AV274_1600, AV274_2257, AV274_2130, AV274_2225, AV274_2100, AV274_2049, AV274_1607, AV274_1772, AV274_1147, AV274_0191, AV274_0958, AV274_1103, AV274_0716, AV274_0786 -> Mixed, incl. Organellar ribosome, and Translation protein, beta-barrel domain superfamily
AV274_5459, AV274_4061, AV274_4945, AV274_4425, AV274_4114, AV274_3839, AV274_1422, AV274_2262, AV274_1623, AV274_0718 -> Multivesicular body, and Sealing of the nuclear envelope (NE) by ESCRT-III
AV274_5459, AV274_4061, AV274_4945, AV274_4114, AV274_1623 -> ESCRT III complex, and MIT domain superfamily
AV274_6408, AV274_5201, AV274_4820, AV274_3270, AV274_2785, AV274_0532 -> Plant-pathogen interaction, and BRO1 domain
AV274_6295, AV274_6235, AV274_5468, AV274_5188, AV274_4968, AV274_5596, AV274_5868, AV274_5419, AV274_5424, AV274_5357, AV274_4324, AV274_4096, AV274_4131, AV274_5007, AV274_0091, AV274_4570, AV274_3626, AV274_3505, AV274_2847, AV274_2689, AV274_2657, AV274_3313, AV274_3526, AV274_2171, AV274_2234, AV274_3226, AV274_3189, AV274_2572, AV274_2886, AV274_1647, AV274_2663, AV274_1600, AV274_2257, AV274_2130, AV274_2225, AV274_2100, AV274_2049, AV274_1607, AV274_1772, AV274_1147, AV274_0191, AV274_0958, AV274_1103, AV274_0716, AV274_0786 -> Mixed, incl. Organellar ribosome, and Ribosomal protein L17
AV274_5895, AV274_4470, AV274_4518, AV274_4899, AV274_4844, AV274_4681, AV274_4716, AV274_4289, AV274_3729, AV274_2242, AV274_1672, AV274_0508 -> Mixed, incl. Mpv17 / PMP22 family , and acyl-CoA binding
AV274_4518, AV274_4899, AV274_4681, AV274_4716, AV274_3729, AV274_0508 -> Mpv17 / PMP22 family , and acyl-CoA binding
AV274_6295, AV274_6235, AV274_5468, AV274_5188, AV274_5596, AV274_5419, AV274_5424, AV274_5357, AV274_4324, AV274_4096, AV274_4131, AV274_5007, AV274_0091, AV274_3626, AV274_3505, AV274_2847, AV274_2689, AV274_2657, AV274_3313, AV274_3526, AV274_2171, AV274_2234, AV274_3226, AV274_3189, AV274_2572, AV274_2886, AV274_1647, AV274_2663, AV274_1600, AV274_2257, AV274_2130, AV274_2225, AV274_2100, AV274_1607, AV274_1772, AV274_1147, AV274_0191, AV274_1103, AV274_0716, AV274_0786 -> Mixed, incl. Organellar ribosome, and Ribosomal protein L17
AV274_5643, AV274_4722, AV274_5350, AV274_4561, AV274_5442, AV274_4149, AV274_4072, AV274_4451, AV274_3781, AV274_4750, AV274_3202, AV274_2476, AV274_2052, AV274_1676, AV274_2002, AV274_0894 -> Mixed, incl. TBC/RABGAPs, and Thioredoxin-like fold
AV274_5350, AV274_4561, AV274_5442, AV274_4750, AV274_2002 -> Post-chaperonin tubulin folding pathway, and Beta tubulin
AV274_6295, AV274_6235, AV274_5468, AV274_5188, AV274_5596, AV274_5419, AV274_5357, AV274_4324, AV274_4096, AV274_4131, AV274_5007, AV274_0091, AV274_3626, AV274_3505, AV274_2689, AV274_2657, AV274_3313, AV274_3526, AV274_2171, AV274_2234, AV274_3189, AV274_2572, AV274_2886, AV274_1647, AV274_2663, AV274_1600, AV274_2130, AV274_2225, AV274_2100, AV274_1607, AV274_1772, AV274_1147, AV274_0191, AV274_1103, AV274_0786 -> Mixed, incl. Organellar ribosome, and Ribosomal protein L3, bacterial/organelle-type
AV274_4722, AV274_4149, AV274_4072, AV274_4451, AV274_3202, AV274_0894 -> TBC/RABGAPs, and Post-transcriptional gene silencing
AV274_6021, AV274_5157, AV274_4990, AV274_4744, AV274_4394, AV274_5427, AV274_4326, AV274_5053, AV274_5312, AV274_5187, AV274_3955, AV274_3885, AV274_3895, AV274_3763, AV274_0962, AV274_4791, AV274_4582, AV274_4229, AV274_3467, AV274_3532, AV274_4198, AV274_4147, AV274_4178, AV274_3941, AV274_3062, AV274_2943, AV274_3845, AV274_3410, AV274_2687, AV274_1544, AV274_2905, AV274_2676, AV274_2605, AV274_1513, AV274_1411, AV274_2295, AV274_1136, AV274_0702, AV274_1063, AV274_0660, AV274_0598, AV274_0698, AV274_0230, AV274_0209 -> tRNA processing, and Xenobiotic transport
AV274_6021, AV274_4744, AV274_5427, AV274_5053, AV274_5312, AV274_5187, AV274_3895, AV274_0962, AV274_4791, AV274_4582, AV274_4229, AV274_4147, AV274_3062, AV274_2943, AV274_3845, AV274_3410, AV274_2905, AV274_2676, AV274_2605, AV274_1513, AV274_1411, AV274_2295, AV274_1063, AV274_0598, AV274_0698, AV274_0230, AV274_0209 -> Mixed, incl. tRNA methylation, and Xenobiotic transport
AV274_6021, AV274_5312, AV274_4791, AV274_4582, AV274_4147, AV274_3062, AV274_2943, AV274_3410, AV274_2676, AV274_2605, AV274_1513, AV274_2295, AV274_1063, AV274_0698, AV274_0230 -> tRNA methylation, and Oxo-acid-lyase activity
AV274_4582, AV274_4147, AV274_3062, AV274_2943, AV274_3410, AV274_2676, AV274_1513, AV274_0230 -> Mixed, incl. Wyosine base formation, and THADA/TRM732, DUF2428
AV274_6021, AV274_4791, AV274_2295, AV274_1063, AV274_0698 -> tRNA threonylcarbamoyladenosine modification, and S-adenosyl-L-methionine binding
AV274_5468, AV274_5419, AV274_4096, AV274_4131, AV274_0091, AV274_3626, AV274_3505, AV274_2657, AV274_3313, AV274_2234, AV274_2663, AV274_2130, AV274_2100, AV274_1607, AV274_1147, AV274_1103, AV274_0786 -> Organellar ribosome, and Branched-chain amino acid metabolic process
AV274_4744, AV274_5427, AV274_5053, AV274_5187, AV274_3895, AV274_0962, AV274_2905, AV274_1411, AV274_0598, AV274_0209 -> Xenobiotic transport, and tRNA (Guanine-1)-methyltransferase
AV274_4744, AV274_5053, AV274_5187, AV274_1411, AV274_0209 -> tRNA (Guanine-1)-methyltransferase, and Xenobiotic transport
AV274_5157, AV274_4990, AV274_4394, AV274_4326, AV274_3955, AV274_3885, AV274_3763, AV274_3467, AV274_3532, AV274_4198, AV274_4178, AV274_3941, AV274_2687, AV274_1544, AV274_1136, AV274_0702, AV274_0660 -> Mixed, incl. tRNA 3-trailer cleavage, endonucleolytic, and TatD related DNase
AV274_5157, AV274_4990, AV274_4326, AV274_3763, AV274_3532, AV274_4178, AV274_2687, AV274_1544, AV274_0702, AV274_0660 -> Mixed, incl. tRNA 3-trailer cleavage, endonucleolytic, and Cobalamin metabolic process
AV274_5468, AV274_4096, AV274_3626, AV274_3505, AV274_2657, AV274_3313, AV274_2234, AV274_2663, AV274_2130, AV274_2100, AV274_1607, AV274_1103 -> Mixed, incl. Organellar ribosome, and Ribosomal protein L15
AV274_5157, AV274_4990, AV274_3763, AV274_4178, AV274_0660 -> tRNA 3-trailer cleavage, endonucleolytic, and Cobalamin metabolic process
AV274_4394, AV274_3955, AV274_3885, AV274_3467, AV274_4198, AV274_3941, AV274_1136 -> Mixed, incl. TatD related DNase, and Queuine tRNA-ribosyltransferase
AV274_3505, AV274_2234, AV274_2663, AV274_2130, AV274_2100, AV274_1607 -> Mixed, incl. Organellar small ribosomal subunit, and Ribosomal protein L15
AV274_1409, AV274_5498, AV274_5969, AV274_4805, AV274_4568, AV274_3811, AV274_3732, AV274_3684, AV274_3607, AV274_2829, AV274_3400, AV274_2871, AV274_2030, AV274_1492, AV274_0132, AV274_0287 -> Mixed, incl. Inositol phosphate biosynthetic process, and Peptidyl-lysine monomethylation
AV274_5498, AV274_3811, AV274_3607, AV274_2829, AV274_1492, AV274_0132 -> Peptidyl-lysine monomethylation, and 3-5 exonuclease
AV274_1409, AV274_4805, AV274_3684, AV274_3400, AV274_0287 -> Inositol phosphate biosynthetic process
AV274_5360, AV274_6307, AV274_4878, AV274_4627, AV274_4571, AV274_5156, AV274_4816, AV274_4428, AV274_3886, AV274_2932, AV274_2506, AV274_1178, AV274_0864, AV274_0320 -> Mixed, incl. N-terminal protein amino acid acetylation, and Acetyltransferase (GNAT) family
AV274_5360, AV274_4627, AV274_4571, AV274_4816, AV274_3886, AV274_2932, AV274_1178, AV274_0864 -> N-terminal protein amino acid acetylation, and Acetyltransferase (GNAT) domain
AV274_5665, AV274_6346, AV274_6424, AV274_6276, AV274_5226, AV274_5960, AV274_4883, AV274_5778, AV274_5849, AV274_5286, AV274_4169, AV274_5197, AV274_5143, AV274_3735, AV274_3361, AV274_3292, AV274_2819, AV274_2432, AV274_2377, AV274_3544, AV274_3418, AV274_3378, AV274_2231, AV274_3080, AV274_2985, AV274_2482, AV274_1442, AV274_2580, AV274_2221, AV274_1197, AV274_2259, AV274_1775, AV274_0892, AV274_0858, AV274_1982, AV274_1682, AV274_1552, AV274_1408, AV274_1669, AV274_0216, AV274_1268, AV274_0764, AV274_0745, AV274_0857, AV274_0469, AV274_0042 -> Mixed, incl. Protein N-linked glycosylation, and Post-translational protein targeting to membrane, translocation
AV274_5665, AV274_6346, AV274_6424, AV274_6276, AV274_5226, AV274_5960, AV274_4883, AV274_5778, AV274_5286, AV274_4169, AV274_5143, AV274_3735, AV274_3361, AV274_3292, AV274_2819, AV274_2432, AV274_2377, AV274_3544, AV274_3418, AV274_3378, AV274_2231, AV274_3080, AV274_2985, AV274_2482, AV274_1442, AV274_2580, AV274_2221, AV274_1197, AV274_2259, AV274_1775, AV274_0858, AV274_1982, AV274_1682, AV274_1552, AV274_1408, AV274_1669, AV274_0216, AV274_0764, AV274_0745, AV274_0857, AV274_0042 -> Protein N-linked glycosylation, and Post-translational protein targeting to membrane, translocation
